# Tyrosine metabolism - Pseudocitrobacter corydidari
KEGG pathway psgc00350
Organism: Pseudocitrobacter corydidari (Prokaryotes > Bacteria > Enterobacteria > Pseudocitrobacter)
The steps and any description are KEGG's general ones. This genome's genes are matched to them by orthology.
Class: Metabolism > Amino acid metabolism

## Homoprotocatechuate degradation, homoprotocatechuate => 2-oxohept-3-enedioate (module M00533, complete in this genome)
(1) 3,4-Dihydroxyphenylacetate <=> 2-Hydroxy-5-carboxymethylmuconate semialdehyde. 3,4-Dihydroxyphenylacetate + Oxygen <=> 2-Hydroxy-5-carboxymethylmuconate semialdehyde (R03303, EC 1.13.11.15). Catalysed by 3,4-dihydroxyphenylacetate 2,3-dioxygenase: hpcB (G163CM_29760).
(2) 2-Hydroxy-5-carboxymethylmuconate semialdehyde <=> 5-Carboxymethyl-2-hydroxymuconate. 2-Hydroxy-5-carboxymethylmuconate semialdehyde + NAD+ + H2O <=> 5-Carboxymethyl-2-hydroxymuconate + NADH + H+ (R04418, EC 1.2.1.60). Catalysed by 5-carboxymethyl-2-hydroxymuconic-semialdehyde dehydrogenase: betB_2 (G163CM_29750).
(3) 5-Carboxymethyl-2-hydroxymuconate <=> 5-Carboxy-2-oxohept-3-enedioate (R04379, EC 5.3.3.10). Catalysed by 5-carboxymethyl-2-hydroxymuconate isomerase: hpcD (G163CM_29770).
(4) 5-Carboxy-2-oxohept-3-enedioate => 2-Hydroxyhepta-2,4-dienedioate. 5-Carboxy-2-oxohept-3-enedioate <=> 2-Hydroxyhepta-2,4-dienedioate + CO2 (R04380, EC 4.1.1.68). Catalysed by 5-oxopent-3-ene-1,2,5-tricarboxylate decarboxylase / 2-hydroxyhepta-2,4-diene-1,7-dioate isomerase: hpcE (G163CM_29740).
(5) 2-Hydroxyhepta-2,4-dienedioate <=> 2-Oxohept-3-enedioate. 2-Oxohept-3-enedioate <=> 2-Hydroxyhepta-2,4-dienedioate (R04134, EC 5.3.3.-). Catalysed by 5-oxopent-3-ene-1,2,5-tricarboxylate decarboxylase / 2-hydroxyhepta-2,4-diene-1,7-dioate isomerase: hpcE.

## Further reactions
  L-Tyrosine <=> 3-(4-Hydroxyphenyl)pyruvate. L-Tyrosine + 2-Oxoglutarate <=> 3-(4-Hydroxyphenyl)pyruvate + L-Glutamate (R00734, EC 2.6.1.1, 2.6.1.57, 2.6.1.9). Catalysed by aspartate aminotransferase: aspC (G163CM_18650); histidinol-phosphate aminotransferase: hisC (G163CM_05930); aromatic-amino-acid transaminase: tyrB (G163CM_32560).
  4-Maleylacetoacetate <=> 4-Fumarylacetoacetate (R03181, EC 5.2.1.2). Catalysed by maleylacetoacetate isomerase: nagL (G163CM_04720).
  3,4-Dihydroxyphenylacetaldehyde => 3,4-Dihydroxyphenylacetate. 3,4-Dihydroxyphenylacetaldehyde + NAD+ + H2O <=> 3,4-Dihydroxyphenylacetate + NADH + H+ (R03300, EC 1.2.1.39). Catalysed by phenylacetaldehyde dehydrogenase: feaB (G163CM_13890).
  Tyramine => 4-Hydroxyphenylacetaldehyde. Tyramine + H2O + Oxygen <=> 4-Hydroxyphenylacetaldehyde + Ammonia + Hydrogen peroxide (R02382, EC 1.4.3.21). Catalysed by primary-amine oxidase: tynA (G163CM_13850).
  4-Hydroxyphenylacetaldehyde <=> 4-Hydroxyphenylacetate. 4-Hydroxyphenylacetaldehyde + NAD+ + H2O <=> 4-Hydroxyphenylacetate + NADH + H+ (R02695, EC 1.2.1.39). Catalysed by phenylacetaldehyde dehydrogenase: feaB.
  2,5-Dihydroxybenzoate => Maleylpyruvate. 2,5-Dihydroxybenzoate + Oxygen <=> Maleylpyruvate (R02656, EC 1.13.11.4). Catalysed by gentisate 1,2-dioxygenase: sdgD (G163CM_04700).
  3-Fumarylpyruvate => Pyruvate + Fumarate. 3-Fumarylpyruvate + H2O <=> Fumarate + Pyruvate (R01085, EC 3.7.1.20). Catalysed by fumarylpyruvate hydrolase: nagK_1 (G163CM_04710).
  4-Hydroxyphenylacetate => 3,4-Dihydroxyphenylacetate. 4-Hydroxyphenylacetate + Oxygen + NADH + H+ <=> 3,4-Dihydroxyphenylacetate + NAD+ + H2O (R02698, EC 1.14.14.9). Catalysed by 4-hydroxyphenylacetate 3-monooxygenase: hpaB (G163CM_29820); flavin reductase (NADH): hpaC (G163CM_29830).
  2-Hydroxyhepta-2,4-dienedioate => 2,4-Dihydroxyhept-2-enedioate. 2-Hydroxyhepta-2,4-dienedioate + H2O <=> 2,4-Dihydroxyhept-2-enedioate (R06897, EC 4.2.1.-). Catalysed by 2-oxo-hept-3-ene-1,7-dioate hydratase: hpcG (G163CM_29780).
  2,4-Dihydroxyhept-2-enedioate => Succinate semialdehyde. Succinate semialdehyde + Pyruvate <=> 2,4-Dihydroxyhept-2-enedioate (R01647, EC 4.1.2.52). Catalysed by 4-hydroxy-2-oxoheptanedioate aldolase: hpcH (G163CM_29790).
  Succinate semialdehyde => Succinate. Succinate semialdehyde + NAD+ + H2O <=> Succinate + NADH + H+ (R00713, EC 1.2.1.16). Catalysed by succinate-semialdehyde dehydrogenase / glutarate-semialdehyde dehydrogenase: gabD (G163CM_17820), sad_2 (G163CM_29960).
  Succinate semialdehyde => Succinate. Succinate semialdehyde + NADP+ + H2O <=> Succinate + NADPH + H+ (R00714, EC 1.2.1.16, 1.2.1.79). Catalysed by succinate-semialdehyde dehydrogenase / glutarate-semialdehyde dehydrogenase: gabD, sad_2.
  2-Oxohept-3-enedioate => 2,4-Dihydroxyhept-2-enedioate. 2-Oxohept-3-enedioate + H2O <=> 2,4-Dihydroxyhept-2-enedioate (R04132, EC 4.2.1.-). Catalysed by 2-oxo-hept-3-ene-1,7-dioate hydratase: hpcG.
  Dopamine => 3,4-Dihydroxyphenylacetaldehyde. Dopamine + H2O + Oxygen <=> 3,4-Dihydroxyphenylacetaldehyde + Ammonia + Hydrogen peroxide (R04300, EC 1.4.3.21). Catalysed by primary-amine oxidase: tynA.
  3-Hydroxyphenylacetate => 3,4-Dihydroxyphenylacetate. 3-Hydroxyphenylacetate + Oxygen + NADH + H+ <=> 3,4-Dihydroxyphenylacetate + NAD+ + H2O (R03299, EC 1.14.14.9). Catalysed by 4-hydroxyphenylacetate 3-monooxygenase: hpaB; flavin reductase (NADH): hpaC.
  3,4-Dihydroxyphenylethyleneglycol <=> 3,4-Dihydroxymandelaldehyde. 3,4-Dihydroxyphenylethyleneglycol + NAD+ <=> 3,4-Dihydroxymandelaldehyde + NADH + H+ (R04880, EC 1.1.1.1). Catalysed by S-(hydroxymethyl)glutathione dehydrogenase / alcohol dehydrogenase: frmA (G163CM_13550); acetaldehyde dehydrogenase / alcohol dehydrogenase: adhE (G163CM_09460); alcohol dehydrogenase, propanol-preferring: adhP (G163CM_11740); alcohol dehydrogenase: adhB_1 (G163CM_36430), adhB_2 (G163CM_37400).

## Modules complete in this genome
  Homoprotocatechuate degradation, homoprotocatechuate => 2-oxohept-3-enedioate (M00533)
